Menaquinone biosynthesis in Profundibacter amoris

Class: Quinol/quinone metabolism. Proteins placed by automatic annotation (unreviewed entries).

Sub-pathway: menaquinol from 1,4-dihydroxy-2-naphthoate
Step 1 of 2: 1,4-dihydroxy-2-naphthoate polyprenyltransferase (EC 2.5.1.74). Genes: menA (BAR1_08545, A0A347UGJ8)
  an all-trans-polyprenyl diphosphate + 1,4-dihydroxy-2-naphthoate + H(+) = a 2-demethylmenaquinol + CO2 + diphosphate [RHEA:26478]
Step 2 of 2: demethylmenaquinone methyltransferase (EC 2.1.1.163); 2-methoxy-6-polyprenyl-1,4-benzoquinol methylase (EC 2.1.1.201). Genes: ubiE (BAR1_08550, A0A347UGJ9), ubiE (BAR1_17810, A0A347UL97)
  a 2-demethylmenaquinol + S-adenosyl-L-methionine = a menaquinol + S-adenosyl-L-homocysteine + H(+) [RHEA:42640]
  a 2-methoxy-6-(all-trans-polyprenyl)benzene-1,4-diol + S-adenosyl-L-methionine = a 5-methoxy-2-methyl-3-(all-trans-polyprenyl)benzene-1,4-diol + S-adenosyl-L-homocysteine + H(+) [RHEA:28286]
